PpGpp biosynthesis in Morganella morganii subsp. morganii KT

Class: Purine metabolism. Proteins placed by automatic annotation (unreviewed entries).

Sub-pathway: ppGpp from GDP
Step 1 of 1: guanosine-3',5'-bis(diphosphate) 3'-diphosphatase (EC 3.1.7.2). Genes: MU9_622 (J7SKG6)
  guanosine 3',5'-bis(diphosphate) + H2O = GDP + diphosphate + H(+) [RHEA:14253]

Sub-pathway: ppGpp from GTP
Step 2 of 2: guanosine-5'-triphosphate,3'-diphosphate diphosphatase (EC 3.6.1.40). Genes: gppA (MU9_259, J7SL73)
  guanosine 3'-diphosphate 5'-triphosphate + H2O = guanosine 3',5'-bis(diphosphate) + phosphate + H(+) [RHEA:13073]
